Pantothenate/CoA biosynthesis in Flavobacterium johnsoniae UW101 ATCC 17061

Genome GCF_000016645.1 (Bacteroidota); 7 of 13 orthologous groups present.

- PanB, Ketopantoate hydroxymethyltransferase (COG0413; EC 2.1.2.11): FJOH_RS24325 (WP_012026676.1, 272 aa)
- PanD, Aspartate 1-decarboxylase (COG0853; EC 4.1.1.11): FJOH_RS04315 (WP_008465481.1, 116 aa)
- GadA, Aspartate 1-decarboxylase (COG0076; EC 4.1.1.11): FJOH_RS07865 (WP_012023592.1, 467 aa), FJOH_RS16450 (WP_012025157.1, 505 aa)
- PanC, Pantothenate synthetase (pantoate--beta-alanine ligase, AMP-forming) (COG0414; EC 6.3.2.1): FJOH_RS04310 (WP_012022913.1, 292 aa)
- CoaBC, Phosphopantothenoylcysteine synthetase (COG0452; EC 4.1.1.36;EC 6.3.2.5): FJOH_RS17935 (WP_012025450.1, 404 aa)
- CoaD, Phosphopantetheine adenylyltransferase (COG0669; EC 2.7.7.3): FJOH_RS13565 (WP_012024682.1, 152 aa)
- CoaE, Dephospho-CoA kinase (COG0237; EC 2.7.1.24): FJOH_RS17910 (WP_012025445.1, 198 aa)
Not found in this genome: PanE (COG1893), aPPS (COG1701), CoaA (COG1072), PanK (COG5146), PoK (COG1829), CAB4 (COG1019)
